Peptidyl-diphthamide biosynthesis in Thamnidium elegans

Class: Protein modification. Proteins placed by automatic annotation (unreviewed entries).

Member: 2-(3-amino-3-carboxypropyl)histidine synthase (EC 2.5.1.108). Genes: INT48_003618 (A0A8H7SU10)
  L-histidyl-[translation elongation factor 2] + S-adenosyl-L-methionine = 2-[(3S)-amino-3-carboxypropyl]-L-histidyl-[translation elongation factor 2] + S-methyl-5'-thioadenosine + H(+) [RHEA:36783]
Member: diphthine methyl ester synthase (EC 2.1.1.314). Genes: INT48_002401 (A0A8H7VY28)
  2-[(3S)-amino-3-carboxypropyl]-L-histidyl-[translation elongation factor 2] + 4 S-adenosyl-L-methionine = diphthine methyl ester-[translation elongation factor 2] + 4 S-adenosyl-L-homocysteine + 3 H(+) [RHEA:42652]
Member. Genes: INT48_004053 (A0A8H7VYF8)
  [3Fe-4S](1+)-[protein] + Fe(2+)-[Dph3] = [3Fe-4S](0)-[protein] + Fe(3+)-[Dph3] [RHEA:71235]
  2 [3Fe-4S](0)-[protein] + 2 Fe(2+)-[Dph3] + NADH = 2 [4Fe-4S](1+)-[protein] + 2 [Dph3] + NAD(+) + H(+) [RHEA:71239]
Other members. Genes: INT48_000063 (A0A8H7SPD7)
